Serine biosynthesis in Anaerobutyricum hallii EH1

Genome GCF_900209925.1 (Clostridia); 4 of 4 orthologous groups present.

- SerA, Phosphoglycerate dehydrogenase (COG0111; EC 1.1.1.95): EHLA_RS09275 (WP_096240479.1, 387 aa)
  (2R)-3-phosphoglycerate + NAD(+) = 3-phosphooxypyruvate + NADH + H(+)
- SerC, Phosphoserine aminotransferase (COG1932; EC 2.6.1.52): EHLA_RS00750 (WP_021906989.1, 360 aa)
  (1) O-phospho-L-serine + 2-oxoglutarate = 3-phosphooxypyruvate + L-glutamate. (2) 4-(phosphooxy)-L-threonine + 2-oxoglutarate = (R)-3-hydroxy-2-oxo-4-phosphooxybutanoate + L-glutamate
- SerB, Phosphoserine phosphatase (COG0560; EC 3.1.3.3): EHLA_RS08760 (WP_021906536.1, 201 aa)
  (1) O-phospho-L-serine + H2O = L-serine + phosphate. (2) O-phospho-D-serine + H2O = D-serine + phosphate
- GlyA, Glycine/serine hydroxymethyltransferase (COG0112; EC 2.1.2.1): EHLA_RS08280 (WP_021907745.1, 415 aa)
  (6R)-5,10-methylene-5,6,7,8-tetrahydrofolate + glycine + H2O = (6S)-5,6,7,8-tetrahydrofolate + L-serine
